Protoheme biosynthesis in Jonesia denitrificans DSM 20603

Class: Porphyrin-containing compound metabolism. Proteins placed by automatic annotation (unreviewed entries).

Member: coproporphyrin ferrochelatase (EC 4.99.1.9). Genes: cpfC (Jden_1886, C7QZX1)
  Fe-coproporphyrin III + 2 H(+) = coproporphyrin III + Fe(2+) [RHEA:49572]
